Gut microbiome atlas model msp_0576: Propanoate metabolism
Organism: unclassified Roseburia (metagenomic species pangenome msp_0576)
9 reactions.
The model file names no subsystems; reactions are grouped by the subsystem or pathway that their identifiers have in BiGG, VMH, KEGG or MetaCyc, so a group may be only a fragment of its pathway.

1. Malonyl-CoA:pyruvate carboxyltransferase, EC 2.1.3.1
   Pyruvate + Malonyl-CoA ⇌ Acetyl-CoA + Oxaloacetate  (cytosol)

2. 2-Hydroxybutyrate:NAD+ oxidoreductase, EC 1.1.1.27
   NADH + H+ + 2-Oxobutyrate → NAD + 2-Hydroxybutyrate  (cytosol)

3. Glycerone-phosphate phospho-lyase, EC 4.2.3.3
   Glycerone-phosphate → Phosphate + H+ + 2-Oxopropanal  (cytosol)

4. Propane-1,2-diol:NAD+ oxidoreductase, EC 1.1.1.77
   NADH + H+ + L-Lactaldehyde → NAD + 1,2-Propanediol  (cytosol)

5. Acetyl-CoA:formate C-acetyltransferase, EC 2.3.1.54
   CoA + 2-Oxobutyrate → Formate + Propionyl-CoA  (cytosol)

6. acetyl-CoA:phosphate acetyltransferase, EC 2.3.1.8
   Phosphate + H+ + Propionyl-CoA ⇌ CoA + Propionyl phosphate  (cytosol)

7. ATP:acetate phosphotransferase, EC 2.7.2.1, 2.7.2.15
   ADP + Propionyl phosphate → ATP + H+ + Propionate  (cytosol)

8. Acetyl-CoA:propanoate CoA-transferase, EC 2.8.3.1
   Propionate + Lactoyl-CoA ⇌ Propionyl-CoA + L-Lactate  (cytosol)

9. 2-oxobutanoate:ferredoxin 2-oxidoreductase (CoA-propanoylating), EC 1.2.7.1, 1.2.7.2
   CoA + 2-Oxobutyrate + 2 Oxidizedferredoxin ⇌ CO2 + 2 H+ + Propionyl-CoA + 2 Reducedferredoxin  (cytosol)